Organism: Siccibacter turicensis. Proteins placed by automatic annotation (unreviewed entries).

Sub-pathway: GDP-L-fucose from GDP-alpha-D-mannose
Step 2 of 2: GDP-L-fucose synthase (EC 1.1.1.271). Genes: fcl (C7G83_11795, A0A2P8VJQ7)
  GDP-beta-L-fucose + NADP(+) = GDP-4-dehydro-alpha-D-rhamnose + NADPH + H(+) [RHEA:18885]

Pathway: GDP-L-fucose biosynthesis via de novo pathway (nucleotide-sugar biosynthesis) in Siccibacter turicensis.
